Pathway: Biosynthesis of unsaturated fatty acids - Corynebacterium hindlerae
KEGG pathway chin01040
Organism: Corynebacterium hindlerae (Prokaryotes > Bacteria > Actinomycetota > Corynebacterium)
Projected from a reference pathway through KEGG orthologs, so not all of it need apply to this organism.
Class: Metabolism > Lipid metabolism

## Reactions
- Palmitoyl-CoA => Hexadecanoic acid. Palmitoyl-CoA + H2O <=> CoA + Hexadecanoic acid (R01274, EC 3.1.2.20). Catalysed by acyl-CoA thioesterase II: J5O04_07505.
- Links Stearoyl-CoA and Oleoyl-CoA. Stearoyl-CoA + NADPH + H+ + Oxygen <=> Oleoyl-CoA + NADP+ + 2 H2O (R12048, EC 1.14.19.-). Catalysed by NADPH-dependent stearoyl-CoA 9-desaturase: J5O04_04650; stearoyl-CoA 9-desaturase NADPH oxidoreductase: J5O04_04645.
